Glycogen biosynthesis in Streptomyces kaniharaensis

Class: Glycan biosynthesis. Proteins placed by automatic annotation (unreviewed entries).

Member: maltokinase (EC 2.7.1.175). Genes: F7Q99_17815 (A0A6N7KU09)
  D-maltose + ATP = alpha-maltose 1-phosphate + ADP + H(+) [RHEA:31915]
Other members. Genes: glgB (F7Q99_17810, A0A6N7KUR9)
